A KEGG organism pathway
Organism: Candidatus Mycobacterium wuenschmannii (Prokaryotes > Bacteria > Actinomycetota > Mycobacterium)
Derived from the reference map by orthology, which does not show that the pathway is active here.

[Reaction sequence 1 (genes listed for only part of it)]
Step 1: Palmitoyl-CoA => trans-Hexadec-2-enoyl-CoA. Palmitoyl-CoA + FAD <=> trans-Hexadec-2-enoyl-CoA + FADH2 (R01279, EC 1.3.3.6, 1.3.8.7, 1.3.8.8). Catalysed by acyl-CoA oxidase: PT015_07810; acyl-CoA dehydrogenase: PT015_00050, PT015_00135, PT015_06165, PT015_12760, PT015_13280, PT015_14120, PT015_14145, PT015_16620, PT015_16680, PT015_17285, PT015_18565, PT015_18810, PT015_19000, PT015_24445; long-chain-acyl-CoA dehydrogenase: PT015_02620, PT015_13335, PT015_20380.
Step 2: trans-Hexadec-2-enoyl-CoA <=> (S)-3-Hydroxyhexadecanoyl-CoA. (S)-3-Hydroxyhexadecanoyl-CoA <=> trans-Hexadec-2-enoyl-CoA + H2O (R04738, EC 4.2.1.17). Catalysed by enoyl-CoA hydratase: PT015_01000, PT015_04080, PT015_08855, PT015_11950; 3-hydroxyacyl-CoA dehydrogenase / enoyl-CoA hydratase / 3-hydroxybutyryl-CoA epimerase: PT015_13760.
Step 3: (S)-3-Hydroxyhexadecanoyl-CoA <=> 3-Oxopalmitoyl-CoA. (S)-3-Hydroxyhexadecanoyl-CoA + NAD+ <=> 3-Oxopalmitoyl-CoA + NADH + H+ (R04737, EC 1.1.1.35). Catalysed by 3-hydroxyacyl-CoA dehydrogenase / enoyl-CoA hydratase / 3-hydroxybutyryl-CoA epimerase: PT015_13760.
Step 4: 3-Oxopalmitoyl-CoA <=> Tetradecanoyl-CoA + Acetyl-CoA. Tetradecanoyl-CoA + Acetyl-CoA <=> CoA + 3-Oxopalmitoyl-CoA (R03991, EC 2.3.1.16). Catalysed by acetyl-CoA acyltransferase: PT015_09335, PT015_11430, PT015_14125, PT015_02155, PT015_18080, PT015_19975.
Step 5: Tetradecanoyl-CoA => trans-Tetradec-2-enoyl-CoA. Tetradecanoyl-CoA + FAD <=> trans-Tetradec-2-enoyl-CoA + FADH2 (R03990, EC 1.3.3.6, 1.3.8.7, 1.3.8.8). Catalysed by acyl-CoA oxidase: PT015_07810; acyl-CoA dehydrogenase: PT015_00050, PT015_00135, PT015_06165, PT015_12760, PT015_13280, PT015_14120, PT015_14145, PT015_16620, PT015_16680, PT015_17285, PT015_18565, PT015_18810, PT015_19000, PT015_24445; long-chain-acyl-CoA dehydrogenase: PT015_02620, PT015_13335, PT015_20380.
Step 6: trans-Tetradec-2-enoyl-CoA <=> (S)-3-Hydroxytetradecanoyl-CoA. (S)-3-Hydroxytetradecanoyl-CoA <=> trans-Tetradec-2-enoyl-CoA + H2O (R04740, EC 4.2.1.17). Catalysed by enoyl-CoA hydratase: PT015_01000, PT015_04080, PT015_08855, PT015_11950; 3-hydroxyacyl-CoA dehydrogenase / enoyl-CoA hydratase / 3-hydroxybutyryl-CoA epimerase: PT015_13760.
Step 7: (S)-3-Hydroxytetradecanoyl-CoA <=> 3-Oxotetradecanoyl-CoA. (S)-3-Hydroxytetradecanoyl-CoA + NAD+ <=> 3-Oxotetradecanoyl-CoA + NADH (R04739, EC 1.1.1.35). Catalysed by 3-hydroxyacyl-CoA dehydrogenase / enoyl-CoA hydratase / 3-hydroxybutyryl-CoA epimerase: PT015_13760.
Step 8: 3-Oxotetradecanoyl-CoA <=> Lauroyl-CoA + Acetyl-CoA. Lauroyl-CoA + Acetyl-CoA <=> CoA + 3-Oxotetradecanoyl-CoA (R03858, EC 2.3.1.16). Catalysed by acetyl-CoA acyltransferase: PT015_09335, PT015_11430, PT015_14125, PT015_02155, PT015_18080, PT015_19975.
Step 9: Lauroyl-CoA => 2-trans-Dodecenoyl-CoA. Lauroyl-CoA + FAD <=> 2-trans-Dodecenoyl-CoA + FADH2 (R03857, EC 1.3.3.6, 1.3.8.7, 1.3.8.8). Catalysed by acyl-CoA oxidase: PT015_07810; acyl-CoA dehydrogenase: PT015_00050, PT015_00135, PT015_06165, PT015_12760, PT015_13280, PT015_14120, PT015_14145, PT015_16620, PT015_16680, PT015_17285, PT015_18565, PT015_18810, PT015_19000, PT015_24445; long-chain-acyl-CoA dehydrogenase: PT015_02620, PT015_13335, PT015_20380.
Step 10: 2-trans-Dodecenoyl-CoA <=> (S)-3-Hydroxydodecanoyl-CoA. (S)-3-Hydroxydodecanoyl-CoA <=> 2-trans-Dodecenoyl-CoA + H2O (R04170, EC 4.2.1.17). Catalysed by enoyl-CoA hydratase: PT015_01000, PT015_04080, PT015_08855, PT015_11950; 3-hydroxyacyl-CoA dehydrogenase / enoyl-CoA hydratase / 3-hydroxybutyryl-CoA epimerase: PT015_13760.
Step 11: (S)-3-Hydroxydodecanoyl-CoA <=> 3-Oxododecanoyl-CoA. (S)-3-Hydroxydodecanoyl-CoA + NAD+ <=> 3-Oxododecanoyl-CoA + NADH + H+ (R04741, EC 1.1.1.35). Catalysed by 3-hydroxyacyl-CoA dehydrogenase / enoyl-CoA hydratase / 3-hydroxybutyryl-CoA epimerase: PT015_13760.
Step 12: 3-Oxododecanoyl-CoA <=> Decanoyl-CoA + Acetyl-CoA. Decanoyl-CoA + Acetyl-CoA <=> CoA + 3-Oxododecanoyl-CoA (R04742, EC 2.3.1.16). Catalysed by acetyl-CoA acyltransferase: PT015_09335, PT015_11430, PT015_14125, PT015_02155, PT015_18080, PT015_19975.
Step 13: Decanoyl-CoA => trans-Dec-2-enoyl-CoA. Decanoyl-CoA + FAD <=> trans-Dec-2-enoyl-CoA + FADH2 (R04754, EC 1.3.3.6, 1.3.8.7, 1.3.8.8). Catalysed by acyl-CoA oxidase: PT015_07810; acyl-CoA dehydrogenase: PT015_00050, PT015_00135, PT015_06165, PT015_12760, PT015_13280, PT015_14120, PT015_14145, PT015_16620, PT015_16680, PT015_17285, PT015_18565, PT015_18810, PT015_19000, PT015_24445; long-chain-acyl-CoA dehydrogenase: PT015_02620, PT015_13335, PT015_20380.
Step 14: trans-Dec-2-enoyl-CoA <=> (S)-Hydroxydecanoyl-CoA. (S)-Hydroxydecanoyl-CoA <=> trans-Dec-2-enoyl-CoA + H2O (R04744, EC 4.2.1.17). Catalysed by enoyl-CoA hydratase: PT015_01000, PT015_04080, PT015_08855, PT015_11950; 3-hydroxyacyl-CoA dehydrogenase / enoyl-CoA hydratase / 3-hydroxybutyryl-CoA epimerase: PT015_13760.
Step 15: (S)-Hydroxydecanoyl-CoA <=> 3-Oxodecanoyl-CoA. Reaction R04743. No gene is listed for this step.
Step 16: 3-Oxodecanoyl-CoA <=> Octanoyl-CoA + Acetyl-CoA. Octanoyl-CoA + Acetyl-CoA <=> CoA + 3-Oxodecanoyl-CoA (R03778, EC 2.3.1.16). Catalysed by acetyl-CoA acyltransferase: PT015_09335, PT015_11430, PT015_14125, PT015_02155, PT015_18080, PT015_19975.
Step 17: Octanoyl-CoA => trans-Oct-2-enoyl-CoA. Octanoyl-CoA + FAD <=> trans-Oct-2-enoyl-CoA + FADH2 (R03777, EC 1.3.3.6, 1.3.8.7, 1.3.8.8). Catalysed by acyl-CoA oxidase: PT015_07810; acyl-CoA dehydrogenase: PT015_00050, PT015_00135, PT015_06165, PT015_12760, PT015_13280, PT015_14120, PT015_14145, PT015_16620, PT015_16680, PT015_17285, PT015_18565, PT015_18810, PT015_19000, PT015_24445; long-chain-acyl-CoA dehydrogenase: PT015_02620, PT015_13335, PT015_20380.
Step 18: trans-Oct-2-enoyl-CoA <=> (S)-3-Hydroxyoctanoyl-CoA. (S)-3-Hydroxyoctanoyl-CoA <=> trans-Oct-2-enoyl-CoA + H2O (R04746, EC 4.2.1.17). Catalysed by enoyl-CoA hydratase: PT015_01000, PT015_04080, PT015_08855, PT015_11950; 3-hydroxyacyl-CoA dehydrogenase / enoyl-CoA hydratase / 3-hydroxybutyryl-CoA epimerase: PT015_13760.
Step 19: (S)-3-Hydroxyoctanoyl-CoA <=> 3-Oxooctanoyl-CoA. (S)-3-Hydroxyoctanoyl-CoA + NAD+ <=> 3-Oxooctanoyl-CoA + NADH + H+ (R04745, EC 1.1.1.35). Catalysed by 3-hydroxyacyl-CoA dehydrogenase / enoyl-CoA hydratase / 3-hydroxybutyryl-CoA epimerase: PT015_13760.
Step 20: 3-Oxooctanoyl-CoA <=> Hexanoyl-CoA + Acetyl-CoA. Hexanoyl-CoA + Acetyl-CoA <=> CoA + 3-Oxooctanoyl-CoA (R04747, EC 2.3.1.16). Catalysed by acetyl-CoA acyltransferase: PT015_09335, PT015_11430, PT015_14125, PT015_02155, PT015_18080, PT015_19975.
Step 21: Hexanoyl-CoA => trans-Hex-2-enoyl-CoA. Hexanoyl-CoA + FAD <=> trans-Hex-2-enoyl-CoA + FADH2 (R04751, EC 1.3.3.6, 1.3.8.7, 1.3.8.8). Catalysed by acyl-CoA oxidase: PT015_07810; acyl-CoA dehydrogenase: PT015_00050, PT015_00135, PT015_06165, PT015_12760, PT015_13280, PT015_14120, PT015_14145, PT015_16620, PT015_16680, PT015_17285, PT015_18565, PT015_18810, PT015_19000, PT015_24445; long-chain-acyl-CoA dehydrogenase: PT015_02620, PT015_13335, PT015_20380.
Step 22: trans-Hex-2-enoyl-CoA <=> (S)-Hydroxyhexanoyl-CoA. (S)-Hydroxyhexanoyl-CoA <=> trans-Hex-2-enoyl-CoA + H2O (R04749, EC 4.2.1.17). Catalysed by enoyl-CoA hydratase: PT015_01000, PT015_04080, PT015_08855, PT015_11950; 3-hydroxyacyl-CoA dehydrogenase / enoyl-CoA hydratase / 3-hydroxybutyryl-CoA epimerase: PT015_13760.
Step 23: (S)-Hydroxyhexanoyl-CoA <=> 3-Oxohexanoyl-CoA. (S)-Hydroxyhexanoyl-CoA + NAD+ <=> 3-Oxohexanoyl-CoA + NADH + H+ (R04748, EC 1.1.1.35). Catalysed by 3-hydroxyacyl-CoA dehydrogenase / enoyl-CoA hydratase / 3-hydroxybutyryl-CoA epimerase: PT015_13760.
Step 24: 3-Oxohexanoyl-CoA <=> Butanoyl-CoA + Acetyl-CoA. Acetyl-CoA + Butanoyl-CoA <=> CoA + 3-Oxohexanoyl-CoA (R01177, EC 2.3.1.16, 2.3.1.9). Catalysed by acetyl-CoA C-acetyltransferase: PT015_05830, PT015_09475, PT015_09670, PT015_11930, PT015_12865, PT015_13420, PT015_13510, PT015_13765, PT015_14870, PT015_15300, PT015_15410, PT015_15495, PT015_19615, PT015_06105; acetyl-CoA acyltransferase: PT015_09335, PT015_11430, PT015_14125, PT015_02155, PT015_18080, PT015_19975.
Step 25: Butanoyl-CoA => Crotonoyl-CoA. Butanoyl-CoA + FAD <=> FADH2 + Crotonoyl-CoA (R01175, EC 1.3.3.6, 1.3.8.7). Catalysed by acyl-CoA oxidase: PT015_07810; acyl-CoA dehydrogenase: PT015_00050, PT015_00135, PT015_06165, PT015_12760, PT015_13280, PT015_14120, PT015_14145, PT015_16620, PT015_16680, PT015_17285, PT015_18565, PT015_18810, PT015_19000, PT015_24445.
Step 26: Crotonoyl-CoA <=> (S)-3-Hydroxybutanoyl-CoA. (S)-3-Hydroxybutanoyl-CoA <=> Crotonoyl-CoA + H2O (R03026, EC 4.2.1.17). Catalysed by enoyl-CoA hydratase: PT015_01000, PT015_04080, PT015_08855, PT015_11950; 3-hydroxyacyl-CoA dehydrogenase / enoyl-CoA hydratase / 3-hydroxybutyryl-CoA epimerase: PT015_13760.
Step 27: (S)-3-Hydroxybutanoyl-CoA <=> Acetoacetyl-CoA. (S)-3-Hydroxybutanoyl-CoA + NAD+ <=> Acetoacetyl-CoA + NADH + H+ (R01975, EC 1.1.1.35). Catalysed by 3-hydroxyacyl-CoA dehydrogenase / enoyl-CoA hydratase / 3-hydroxybutyryl-CoA epimerase: PT015_13760.
Step 28: Acetoacetyl-CoA <=> Acetyl-CoA. 2 Acetyl-CoA <=> CoA + Acetoacetyl-CoA (R00238, EC 2.3.1.16, 2.3.1.9). Catalysed by acetyl-CoA C-acetyltransferase: PT015_05830, PT015_09475, PT015_09670, PT015_11930, PT015_12865, PT015_13420, PT015_13510, PT015_13765, PT015_14870, PT015_15300, PT015_15410, PT015_15495, PT015_19615, PT015_06105; acetyl-CoA acyltransferase: PT015_09335, PT015_11430, PT015_14125, PT015_02155, PT015_18080, PT015_19975.

[Further reactions]
Hexadecanoic acid <=> Palmitoyl-CoA. ATP + Hexadecanoic acid + CoA <=> AMP + Palmitoyl-CoA + Diphosphate (R01280, EC 6.2.1.3). Catalysed by long-chain-fatty-acid---CoA ligase: PT015_07075, PT015_18470, fadD4 (PT015_09735), PT015_09855.
(S)-3-Hydroxybutanoyl-CoA <=> (R)-3-Hydroxybutanoyl-CoA (R03276, EC 5.1.2.3). Catalysed by 3-hydroxyacyl-CoA dehydrogenase / enoyl-CoA hydratase / 3-hydroxybutyryl-CoA epimerase: PT015_13760.
Acyl-carrier protein + Long-chain fatty acid <=> Long-chain acyl-[acyl-carrier protein]. ATP + Long-chain fatty acid + Acyl-carrier protein <=> AMP + Diphosphate + Long-chain acyl-[acyl-carrier protein] (R01406, EC 6.2.1.20). Catalysed by long-chain-fatty-acid--[acyl-carrier-protein] ligase: mbtM (PT015_08065), mbtM (PT015_17575).
Glutaryl-CoA => Crotonoyl-CoA. Glutaryl-CoA + FAD <=> FADH2 + Crotonoyl-CoA + CO2 (R02487, EC 1.3.8.6). Catalysed by glutaryl-CoA dehydrogenase: PT015_20385.
Primary alcohol <=> Aldehyde. Primary alcohol + NAD+ <=> Aldehyde + NADH + H+ (R00623, EC 1.1.1.1). Catalysed by alcohol dehydrogenase: PT015_13415; S-(hydroxymethyl)glutathione dehydrogenase / alcohol dehydrogenase: PT015_14945; alcohol dehydrogenase, propanol-preferring: PT015_05805, PT015_19715.
Aldehyde <=> Fatty acid. Aldehyde + NAD+ + H2O <=> Fatty acid + NADH + H+ (R00631, EC 1.2.1.3). Catalysed by aldehyde dehydrogenase (NAD+): PT015_00665, PT015_08985, PT015_09525, PT015_09945, PT015_10130, PT015_11110, PT015_13945, PT015_14910, PT015_18655, PT015_18980, PT015_19505, PT015_20175.
Fatty acid => omega-Hydroxy fatty acid. Fatty acid + Oxygen + 2 Reduced rubredoxin + 2 H+ <=> omega-Hydroxy fatty acid + 2 Oxidized rubredoxin + H2O (R01347, EC 1.14.15.3). Catalysed by alkane 1-monooxygenase: PT015_23875, PT015_23880.
Oxidized rubredoxin => Reduced rubredoxin. 2 Reduced rubredoxin + NAD+ + H+ <=> 2 Oxidized rubredoxin + NADH (R02000, EC 1.18.1.3). Catalysed by 3-phenylpropionate/trans-cinnamate dioxygenase ferredoxin reductase component: PT015_05840, PT015_13185.
Reduced rubredoxin + Alkane => Primary alcohol + Oxidized rubredoxin. Alkane + 2 Reduced rubredoxin + Oxygen + 2 H+ <=> 2 Oxidized rubredoxin + Primary alcohol + H2O (R02281, EC 1.14.15.3). Catalysed by alkane 1-monooxygenase: PT015_23875, PT015_23880.

The pathway described above: Fatty acid degradation - Candidatus Mycobacterium wuenschmannii
KEGG pathway mwu00071
Class: Metabolism > Lipid metabolism

[Modules complete in this genome]
beta-Oxidation, acyl-CoA synthesis (M00086)
beta-Oxidation (M00087)
